A KEGG organism pathway
Organism: Microvirga thermotolerans (Prokaryotes > Bacteria > Alphaproteobacteria > Microvirga)
Projected from a reference pathway through KEGG orthologs, so not all of it need apply to this organism.

Reactions
  L-Methionine => S-Adenosyl-L-methionine. Orthophosphate + Diphosphate + S-Adenosyl-L-methionine <=> ATP + L-Methionine + H2O (R00177, EC 2.5.1.6). Catalysed by S-adenosylmethionine synthetase: GDR74_01155.
  cis-beta-D-Glucosyl-2-hydroxycinnamate => cis-2-Hydroxycinnamate. cis-beta-D-Glucosyl-2-hydroxycinnamate + H2O <=> cis-2-Hydroxycinnamate + D-Glucose (R04998, EC 3.2.1.21). Catalysed by beta-glucosidase: GDR74_15680, GDR74_17455; beta-glucosidase: GDR74_09620.
  3-Dehydroshikimate => 3,5-Dehydroshikimate. 3-Dehydroshikimate + NADP+ <=> 3,5-Dehydroshikimate + NADPH + H+ (R12885, EC 1.1.1.25). Catalysed by shikimate dehydrogenase: GDR74_01325.

The pathway described above: Biosynthesis of various plant secondary metabolites - Microvirga thermotolerans
KEGG pathway mico00999
Class: Metabolism > Biosynthesis of other secondary metabolites
